Pyridoxal 5'-phosphate biosynthesis in Streptomyces afghaniensis 772

Class: Cofactor biosynthesis. Proteins placed by automatic annotation (unreviewed entries).

Member: pyridoxal 5'-phosphate synthase (glutamine hydrolyzing) (EC 4.3.3.6). Genes: pdxS (STAFG_1001, S4MXY2)
  aldehydo-D-ribose 5-phosphate + D-glyceraldehyde 3-phosphate + L-glutamine = pyridoxal 5'-phosphate + L-glutamate + phosphate + 3 H2O + H(+) [RHEA:31507]
Member: pyridoxal 5'-phosphate synthase (glutamine hydrolyzing) (EC 4.3.3.6); glutaminase (EC 3.5.1.2). Genes: pdxT (STAFG_1002, S4N375)
  aldehydo-D-ribose 5-phosphate + D-glyceraldehyde 3-phosphate + L-glutamine = pyridoxal 5'-phosphate + L-glutamate + phosphate + 3 H2O + H(+) [RHEA:31507]
  L-glutamine + H2O = L-glutamate + NH4(+) [RHEA:15889]
